Fatty acid degradation - Flavobacterium nackdongense
KEGG pathway fnk00071
Organism: Flavobacterium nackdongense (Prokaryotes > Bacteria > Bacteroidota > Flavobacterium)
Derived from the reference map by orthology, which does not show that the pathway is active here.
Class: Metabolism > Lipid metabolism

## Reactions
* (S)-3-Hydroxyhexadecanoyl-CoA <=> 3-Oxopalmitoyl-CoA. (S)-3-Hydroxyhexadecanoyl-CoA + NAD+ <=> 3-Oxopalmitoyl-CoA + NADH + H+ (R04737, EC 1.1.1.35). Catalysed by 3-hydroxyacyl-CoA dehydrogenase: E1750_01690.
* 3-Oxopalmitoyl-CoA <=> Tetradecanoyl-CoA + Acetyl-CoA. Tetradecanoyl-CoA + Acetyl-CoA <=> CoA + 3-Oxopalmitoyl-CoA (R03991, EC 2.3.1.16). Catalysed by acetyl-CoA acyltransferase: E1750_01685.
* (S)-3-Hydroxytetradecanoyl-CoA <=> 3-Oxotetradecanoyl-CoA. (S)-3-Hydroxytetradecanoyl-CoA + NAD+ <=> 3-Oxotetradecanoyl-CoA + NADH (R04739, EC 1.1.1.35). Catalysed by 3-hydroxyacyl-CoA dehydrogenase: E1750_01690.
* 3-Oxotetradecanoyl-CoA <=> Lauroyl-CoA + Acetyl-CoA. Lauroyl-CoA + Acetyl-CoA <=> CoA + 3-Oxotetradecanoyl-CoA (R03858, EC 2.3.1.16). Catalysed by acetyl-CoA acyltransferase: E1750_01685.
* (S)-3-Hydroxydodecanoyl-CoA <=> 3-Oxododecanoyl-CoA. (S)-3-Hydroxydodecanoyl-CoA + NAD+ <=> 3-Oxododecanoyl-CoA + NADH + H+ (R04741, EC 1.1.1.35). Catalysed by 3-hydroxyacyl-CoA dehydrogenase: E1750_01690.
* 3-Oxododecanoyl-CoA <=> Decanoyl-CoA + Acetyl-CoA. Decanoyl-CoA + Acetyl-CoA <=> CoA + 3-Oxododecanoyl-CoA (R04742, EC 2.3.1.16). Catalysed by acetyl-CoA acyltransferase: E1750_01685.
* (S)-Hydroxydecanoyl-CoA <=> 3-Oxodecanoyl-CoA. (S)-Hydroxydecanoyl-CoA + NAD+ <=> 3-Oxodecanoyl-CoA + NADH + H+ (R04743, EC 1.1.1.35). Catalysed by 3-hydroxyacyl-CoA dehydrogenase: E1750_01690.
* 3-Oxodecanoyl-CoA <=> Octanoyl-CoA + Acetyl-CoA. Octanoyl-CoA + Acetyl-CoA <=> CoA + 3-Oxodecanoyl-CoA (R03778, EC 2.3.1.16). Catalysed by acetyl-CoA acyltransferase: E1750_01685.
* (S)-3-Hydroxyoctanoyl-CoA <=> 3-Oxooctanoyl-CoA. (S)-3-Hydroxyoctanoyl-CoA + NAD+ <=> 3-Oxooctanoyl-CoA + NADH + H+ (R04745, EC 1.1.1.35). Catalysed by 3-hydroxyacyl-CoA dehydrogenase: E1750_01690.
* 3-Oxooctanoyl-CoA <=> Hexanoyl-CoA + Acetyl-CoA. Hexanoyl-CoA + Acetyl-CoA <=> CoA + 3-Oxooctanoyl-CoA (R04747, EC 2.3.1.16). Catalysed by acetyl-CoA acyltransferase: E1750_01685.
* (S)-Hydroxyhexanoyl-CoA <=> 3-Oxohexanoyl-CoA. (S)-Hydroxyhexanoyl-CoA + NAD+ <=> 3-Oxohexanoyl-CoA + NADH + H+ (R04748, EC 1.1.1.35). Catalysed by 3-hydroxyacyl-CoA dehydrogenase: E1750_01690.
* 3-Oxohexanoyl-CoA <=> Butanoyl-CoA + Acetyl-CoA. Acetyl-CoA + Butanoyl-CoA <=> CoA + 3-Oxohexanoyl-CoA (R01177, EC 2.3.1.16, 2.3.1.9). Catalysed by acetyl-CoA C-acetyltransferase: E1750_16305; acetyl-CoA acyltransferase: E1750_01685.
* (S)-3-Hydroxybutanoyl-CoA <=> Acetoacetyl-CoA. (S)-3-Hydroxybutanoyl-CoA + NAD+ <=> Acetoacetyl-CoA + NADH + H+ (R01975, EC 1.1.1.35). Catalysed by 3-hydroxyacyl-CoA dehydrogenase: E1750_01690.
* Acetoacetyl-CoA <=> Acetyl-CoA. 2 Acetyl-CoA <=> CoA + Acetoacetyl-CoA (R00238, EC 2.3.1.16, 2.3.1.9). Catalysed by acetyl-CoA C-acetyltransferase: E1750_16305; acetyl-CoA acyltransferase: E1750_01685.
* Hexadecanoic acid <=> Palmitoyl-CoA. ATP + Hexadecanoic acid + CoA <=> AMP + Palmitoyl-CoA + Diphosphate (R01280, EC 6.2.1.3). Catalysed by long-chain-fatty-acid---CoA ligase: E1750_01710.
* Glutaryl-CoA => Crotonoyl-CoA. Glutaryl-CoA + FAD <=> FADH2 + Crotonoyl-CoA + CO2 (R02487, EC 1.3.8.6). Catalysed by glutaryl-CoA dehydrogenase: E1750_09465.
* Aldehyde <=> Fatty acid. Aldehyde + NAD+ + H2O <=> Fatty acid + NADH + H+ (R00631, EC 1.2.1.3). Catalysed by aldehyde dehydrogenase (NAD+): E1750_02705.

## Modules complete in this genome
* beta-Oxidation, acyl-CoA synthesis (M00086)
